MapMan bin: Carbohydrate metabolism > nucleotide sugar biosynthesis > UDP-L-arabinose biosynthesis > salvage biosynthesis > L-arabinose kinase
Species: Aquilegia oxysepala
Database: MapMan bin assignment (PLAZA 5.0)
Identifier: 3.13.7.2.1
Parent bin: Carbohydrate metabolism > nucleotide sugar biosynthesis > UDP-L-arabinose biosynthesis > salvage biosynthesis

Genes assigned to this bin (1):
- Aqoxy4G00376
